A KEGG organism pathway
Organism: Desulfomicrobium orale (Prokaryotes > Bacteria > Thermodesulfobacteriota > Desulfomicrobium)
Derived from the reference map by orthology, which does not show that the pathway is active here.

Interactions and regulation (reference wiring, genes placed by orthology):
Key: -> activation, -| inhibition, => induced expression, =| repressed expression, --- binding, -+- dissociation, ..> indirect effect, -/- lost interaction, ... state change.
AXF15_10780 [iscS] -> AXF15_00495 [tusA]
AXF15_10780 [iscS] -> AXF15_10655 [moeB]/AXF15_04040 [moeZR]
AXF15_08925 [thiS]/AXF15_10065 [thiS] -> AXF15_10050 [thiF]

Genes:
AXF15_10780: cysteine desulfurase NifS [K04487; EC 2.8.1.7]
AXF15_00495: hypothetical protein [K04085; EC 2.8.1.-]
AXF15_13090: tRNA-specific 2-thiouridylase [K00566; EC 2.8.1.13]
AXF15_05265: tRNA(5-methylaminomethyl-2-thiouridylate) methyltransferase [K00566; EC 2.8.1.13]
AXF15_06615: molybdenum cofactor biosynthesis protein [K03635; EC 2.8.1.12]
AXF15_09610: cyclic pyranopterin phosphate synthase MoaA [K03639; EC 4.1.99.22]
AXF15_10655: hypothetical protein [K21029; EC 2.7.7.80]
AXF15_04040: hypothetical protein [K21147; EC 2.7.7.80, 2.7.7.-, 2.8.1.11, 2.8.1.-]
AXF15_12255: cyclic pyranopterin monophosphate synthase accessory protein [K03637; EC 4.6.1.17]
AXF15_04020: hypothetical protein [K03831; EC 2.7.7.75]
AXF15_08925: hypothetical protein [K03154]
AXF15_10065: thiamin biosynthesis protein [K03154]
AXF15_10050: thiamine biosynthesis protein ThiF [K03148; EC 2.7.7.73]

The pathway described above: Sulfur relay system - Desulfomicrobium orale
KEGG pathway doa04122
Class: Genetic Information Processing > Folding, sorting and degradation
